Organism: Exserohilum turcica Et28A. Proteins placed by automatic annotation (unreviewed entries).

Other members. Genes: SETTUDRAFT_168499 (R0ITU2)

Pathway: L-alanine degradation via transaminase pathway (amino-acid degradation) in Exserohilum turcica Et28A.
